# Human cytomegalovirus infection - Panthera tigris altaica (Amur tiger)
KEGG pathway ptg05163
Organism: Panthera tigris altaica (Amur tiger) (Eukaryotes > Animals > Mammals > Carnivora)
Genes are placed on KEGG's reference pathway by orthology. The organism may not use every step.
Class: Human Diseases > Infectious disease: viral

[Interactions and regulation (reference wiring, genes placed by orthology)]
PDGFRA activates PIK3CD group (PIK3CD, PIK3CA, PIK3CB, PIK3R3, PIK3R1, PIK3R2) and GRB2.
GRB2 activates SOS1/SOS2.
SOS1/SOS2 activates HRAS/KRAS/NRAS.
HRAS/KRAS/NRAS activates RAF1.
RAF1 activates MAP2K1/MAP2K2 by phosphorylation.
MAP2K1/MAP2K2 activates MAPK3/MAPK1 by phosphorylation.
MAPK3/MAPK1 activates ELK1 and SP1.
PIK3CD group activates Phosphatidylinositol-3,4,5-trisphosphate.
Phosphatidylinositol-3,4,5-trisphosphate activates AKT3/AKT2.
AKT3/AKT2 activates IKBKG/CHUK/IKBKB by phosphorylation.
AKT3/AKT2 inhibits the complex of TSC2 + TSC1.
The complex of TSC2 + TSC1 inhibits RHEB.
RHEB activates MTOR.
MTOR inhibits EIF4EBP1 by phosphorylation.
MTOR activates RPS6KB2/RPS6KB1 by phosphorylation.
IKBKG/CHUK/IKBKB indirectly activates NFKB1/RELA.
EGFR activates GRB2.
EGFR indirectly activates PIK3CD group.
TNF activates TNFRSF1A.
TNFRSF1A activates the complex of RIPK1 + TRADD + TRAF5 + TRAF2.
The complex of RIPK1 + TRADD + TRAF5 + TRAF2 activates CHUK/IKBKB/IKBKG.
CHUK/IKBKB/IKBKG phosphorylates NFKBIA.
NFKBIA dissociates from NFKB1/RELA.
NFKB1/RELA induces expression of CCL2, CCL5, IL8/102953898 [IL8] and IL6.
The complex of ITGAV + ITGB3 activates SRC.
SRC activates RAC1/RAC2/RAC3.
RAC1/RAC2/RAC3 inhibits RHOA.
MB21D1 activates Cyclic GMP-AMP.
Cyclic GMP-AMP activates TMEM173.
TMEM173 activates TBK1.
TBK1 activates IRF3 by phosphorylation.
IRF3 induces expression of 102956750 [IFNA] and IFNB1.
IL1B activates IL1R1.
IL1R1 indirectly activates CHUK/IKBKB/IKBKG.
GNB1 group (GNB1, GNB2, GNB3, GNB4, GNB5, GNG2, GNG3, GNG4, GNG7, GNG10, GNG11, GNG12, GNG13, GNGT1, GNGT2) activates PIK3CD group.
AKT3/AKT2 activates CHUK/IKBKB/IKBKG by phosphorylation.
GNAQ/GNA11 activates PLCB2 group (PLCB2, PLCB4, PLCB1, PLCB3).
PLCB2 group activates D-myo-Inositol 1,4,5-trisphosphate and Diacylglycerol.
D-myo-Inositol 1,4,5-trisphosphate activates ITPR1/ITPR2/ITPR3.
Calcium cation activates CALML4 group (CALML4, CALML6, CALM1, CALM3, CALM2, CALML3, 102960923 [CALM], 102963939 [CALM], 102971520 [CALM]).
CALML4 group binds PPP3CC group (PPP3CC, PPP3CA, PPP3CB, PPP3R1, PPP3R2).
PPP3CC group activates NFATC2/NFATC3/NFATC4 by dephosphorylation.
NFATC2/NFATC3/NFATC4 induces expression of IL8/102953898 [IL8] and PTGS2.
PTGS2 indirectly activates Prostaglandin E2.
Prostaglandin E2 activates PTGER2/PTGER3/PTGER4.
PTGER2/PTGER3/PTGER4 activates GNAS, GNAI3 group (GNAI3, GNAI1, GNAI2, GNAO1) and GNB1 group.
PIK3CD group indirectly activates AKT3/AKT2.
AKT3/AKT2 inhibits GSK3B.
GSK3B inhibits CTNNB1.
CTNNB1 induces expression of CCND1 and MYC.
GNAI3 group inhibits ADCY1 group (ADCY1, ADCY2, ADCY3, ADCY4, ADCY5, ADCY6, ADCY7, ADCY8, ADCY9).
ADCY1 group indirectly activates PRKACA/PRKACB.
PRKACA/PRKACB indirectly activates CTNNB1.
GNAS activates ADCY1 group.
GNA12/GNA13 activates ARHGEF1 group (ARHGEF1, ARHGEF11, ARHGEF12, AKAP13).
ARHGEF1 group activates RHOA.
RHOA activates ROCK1/ROCK2.
ROCK1/ROCK2 activates CTNNB1.
IL6 activates IL6R.
IL6R activates JAK1.
JAK1 activates STAT3.
STAT3 induces expression of CCND1, PTGS2 and VEGFA.
GNB1 group activates PLCB2 group.
GNB1 group indirectly activates RHOA.
RHOA indirectly activates MAP2K6.
MAP2K6 activates MAPK12 group (MAPK12, MAPK11, MAPK13, MAPK14).
MAPK12 group indirectly activates CREB1 group (CREB1, ATF2, ATF4, CREB3L2, CREB3L1, CREB3, CREB3L4, CREB3L3, CREB5, ATF6B).
CXCL12 activates CXCR4.
CXCR4 activates GNB1 group.
PRKACA/PRKACB activates CREB1 group.
Calcium cation activates PRKCA/PRKCB/PRKCG.
PRKCA/PRKCB/PRKCG indirectly activates PTK2B.
PTK2B activates the complex of PTK2 + CRK/CRKL + BCAR1 + PXN.
IL10RA/IL10RB activates JAK1.
The complex of TAP1/TAP2 + TAPBP binds the complex of PDIA3 + CALR.
The complex of PDIA3 + CALR binds 102958279 [MHC1] group (102958279 [MHC1], 102959211 [MHC1], 102961195 [MHC1], 102965588 [MHC1], 102965871 [MHC1], 102970351 [MHC1], 102970631 [MHC1]).
102958279 [MHC1] group binds B2M.
MDM2 inhibits TP53.
TP53 induces expression of CDKN1A.
CDKN1A inhibits the complex of CDK4/CDK6 + CCND1.
The complex of CDK4/CDK6 + CCND1 phosphorylates RB1.
RB1 dissociates from E2F1/E2F2/E2F3.
CCL5 activates CCR1/CCR3/CCR5.
TNFRSF1A binds TRADD.
FASLG activates FAS.
CASP8 activates BID and CASP3.
BID activates BAX and BAK1.
BAK1 activates 102952864 [CYC]/102960081 [CYC]/102966744 [CYC].
102952864 [CYC]/102960081 [CYC]/102966744 [CYC] activates CASP9.
CASP9 activates CASP3.
BAX activates 102952864 [CYC]/102960081 [CYC]/102966744 [CYC].

[Genes]
PIK3CD (102953082): phosphatidylinositol-4,5-bisphosphate 3-kinase catalytic subunit delta [K00922; EC 2.7.1.153]
PIK3CA (102965070): phosphatidylinositol-4,5-bisphosphate 3-kinase catalytic subunit alpha [K00922; EC 2.7.1.153]
PIK3CB (102972487): phosphatidylinositol-4,5-bisphosphate 3-kinase catalytic subunit beta [K00922; EC 2.7.1.153]
CDK4 (102970281): cyclin dependent kinase 4 [K02089; EC 2.7.11.22]
CDK6 (102967948): cyclin dependent kinase 6 [K02091; EC 2.7.11.22]
CTNNB1 (102959570): catenin beta 1 [K02105]
BAX (102949153): BCL2 associated X, apoptosis regulator [K02159]
CALML4 (102950182): calmodulin like 4 [K02183]
CALML6 (102950842): calmodulin like 6 [K02183]
CALM1 (102951822): calmodulin 1 [K02183]
CALM3 (102953457): calmodulin 3 [K02183]
CALM2 (102954552): calmodulin 2 [K02183]
102960923: calmodulin-like [K02183]
102963939: calmodulin-like [K02183]
CALML3 (102964234): calmodulin-like protein 3 [K02183]
102971520: calmodulin-alpha-like [K02183]
CASP3 (102954729): caspase 3 [K02187; EC 3.4.22.56]
NFKB1 (102964232): nuclear factor kappa B subunit 1 [K02580]
PIK3R3 (102949853): phosphoinositide-3-kinase regulatory subunit 3 [K02649]
PIK3R1 (102952993): phosphoinositide-3-kinase regulatory subunit 1 [K02649]
PIK3R2 (102967709): phosphoinositide-3-kinase regulatory subunit 2 [K02649]
PRKCA (102968590): protein kinase C alpha [K02677; EC 2.7.11.13]
HRAS (102952119): HRas proto-oncogene, GTPase [K02833]
RIPK1 (102964459): receptor interacting serine/threonine kinase 1 [K02861; EC 2.7.11.1]
GSK3B (102961382): glycogen synthase kinase 3 beta [K03083; EC 2.7.11.26]
SOS1 (102949403): SOS Ras/Rac guanine nucleotide exchange factor 1 [K03099]
SOS2 (102950748): SOS Ras/Rho guanine nucleotide exchange factor 2 [K03099]
TNF (102958919): tumor necrosis factor [K03156]
TNFRSF1A (102956793): TNF receptor superfamily member 1A [K03158]
TRADD (102968597): TNFRSF1A associated via death domain [K03171]
TRAF2 (102966802): TNF receptor associated factor 2 [K03173; EC 2.3.2.27]
CCR1 (102949511): C-C chemokine receptor type 1 [K04176]
CCR3 (102949814): C-C chemokine receptor type 3 [K04178]
CCR5 (102950303): C-C chemokine receptor type 5 [K04180]
CXCR4 (102955333): C-X-C motif chemokine receptor 4 [K04189]
PTGER2 (102953086): prostaglandin E receptor 2 [K04259]
PTGER3 (102951795): prostaglandin E receptor 3 [K04260]
PTGER4 (102957452): prostaglandin E receptor 4 [K04261]
PRKACA (102948983): protein kinase cAMP-activated catalytic subunit alpha [K04345; EC 2.7.11.11]
PRKACB (102972158): protein kinase cAMP-activated catalytic subunit beta [K04345; EC 2.7.11.11]
GNA12 (102961052): G protein subunit alpha 12 [K04346]
GNG12 (102951416): G protein subunit gamma 12 [K04347]
PPP3CC (102949359): protein phosphatase 3 catalytic subunit gamma [K04348; EC 3.1.3.16]
PPP3CA (102952632): protein phosphatase 3 catalytic subunit alpha [K04348; EC 3.1.3.16]
PPP3CB (102963447): protein phosphatase 3 catalytic subunit beta [K04348; EC 3.1.3.16]
EGFR (102967370): epidermal growth factor receptor [K04361; EC 2.7.10.1]
PDGFRA (102955481): platelet derived growth factor receptor alpha [K04363; EC 2.7.10.1]
GRB2 (102970459): growth factor receptor bound protein 2 [K04364]
RAF1 (102955852): Raf-1 proto-oncogene, serine/threonine kinase [K04366; EC 2.7.11.1]
MAP2K1 (102969757): mitogen-activated protein kinase kinase 1 [K04368; EC 2.7.12.2]
MAP2K2 (102956808): mitogen-activated protein kinase kinase 2 [K04369; EC 2.7.12.2]
MAPK3 (102960964): mitogen-activated protein kinase 3 [K04371; EC 2.7.11.24]
MAPK1 (102964841): mitogen-activated protein kinase 1 [K04371; EC 2.7.11.24]
ATF4 (102950077): activating transcription factor 4 [K04374]
ELK1 (102966062): ELK1, ETS transcription factor [K04375]
MYC (102954147): v-myc avian myelocytomatosis viral oncogene homolog [K04377]
IL1R1 (102958342): interleukin 1 receptor type I [K04386]
FASLG (102953222): Fas ligand [K04389]
FAS (102958442): Fas cell surface death receptor [K04390]
RAC1 (102968561): ras-related C3 botulinum toxin substrate 1 (rho family, small GTP binding protein Rac1) [K04392]
CASP8 (102962460): caspase 8 [K04398; EC 3.4.22.61]
CASP9 (102967404): caspase 9 [K04399; EC 3.4.22.62]
MAP2K6 (102966485): mitogen-activated protein kinase kinase 6 [K04433; EC 2.7.12.2]
CRK (102956621): CRK proto-oncogene, adaptor protein [K04438]
CRKL (102957241): CRK like proto-oncogene, adaptor protein [K04438]
MAPK12 (102960306): mitogen-activated protein kinase 12 [K04441; EC 2.7.11.24]
MAPK11 (102960590): mitogen-activated protein kinase 11 [K04441; EC 2.7.11.24]
MAPK13 (102968191): mitogen-activated protein kinase 13 [K04441; EC 2.7.11.24]
MAPK14 (102968482): mitogen-activated protein kinase 14 [K04441; EC 2.7.11.24]
ATF2 (102954603): activating transcription factor 2 [K04450]
TP53 (102962571): tumor protein p53 [K04451]
AKT3 (102952603): AKT serine/threonine kinase 3 [K04456; EC 2.7.11.1]
AKT2 (102954757): AKT serine/threonine kinase 2 [K04456; EC 2.7.11.1]
CHUK (102949289): conserved helix-loop-helix ubiquitous kinase [K04467; EC 2.7.11.10]
CCND1 (102959906): cyclin D1 [K04503]
RHOA (102952555): ras homolog family member A [K04513]
ROCK1 (102963520): Rho associated coiled-coil containing protein kinase 1 [K04514; EC 2.7.11.39]
IL1B (102951272): interleukin 1 beta [K04519]
GNAO1 (102958483): G protein subunit alpha o1 [K04534]
GNB1 (102950533): G protein subunit beta 1 [K04536]
GNB2 (102955271): G protein subunit beta 2 [K04537]
GNB4 (102963895): G protein subunit beta 4 [K04538]
GNB5 (102954935): G protein subunit beta 5 [K04539]
GNG3 (102968307): G protein subunit gamma 3 [K04540]
GNG4 (102953604): G protein subunit gamma 4 [K04541]
GNG7 (102963799): G protein subunit gamma 7 [K04543]
GNG10 (102956095): G protein subunit gamma 10 [K04545]
GNG11 (102972135): G protein subunit gamma 11 [K04546]
GNG13 (102949358): G protein subunit gamma 13 [K04547]
GNGT1 (102972425): G protein subunit gamma transducin 1 [K04548]
GNGT2 (102967045): G protein subunit gamma transducin 2 [K04549]
GNAI3 (102951159): G protein subunit alpha i3 [K04630]
GNAI1 (102954501): G protein subunit alpha i1 [K04630]
GNAI2 (102962946): G protein subunit alpha i2 [K04630]
GNAS (102964541): GNAS complex locus [K04632]
GNAQ (102954227): G protein subunit alpha q [K04634]
GNA11 (107181018): G protein subunit alpha 11 [K04635]
GNA13 (102964498): G protein subunit alpha 13 [K04639]
SP1 (102955984): Sp1 transcription factor [K04684]
RPS6KB2 (102950850): ribosomal protein S6 kinase B2 [K04688; EC 2.7.11.1]
RPS6KB1 (102960736): ribosomal protein S6 kinase B1 [K04688; EC 2.7.11.1]
STAT3 (102957987): signal transducer and activator of transcription 3 [K04692]
BID (102951809): BH3 interacting domain death agonist [K04726]
NFKBIA (102956127): NFKB inhibitor alpha [K04734]
RELA (102951132): RELA proto-oncogene, NF-kB subunit [K04735]
ITPR1 (102963245): inositol 1,4,5-trisphosphate receptor type 1 [K04958]
ITPR2 (102971840): inositol 1,4,5-trisphosphate receptor type 2 [K04959]
ITPR3 (102967639): inositol 1,4,5-trisphosphate receptor type 3 [K04960]
CXCR2 (102952080): C-X-C motif chemokine receptor 2 [K05050]
IL6R (102951407): interleukin 6 receptor [K05055]
IL10RA (102957778): interleukin 10 receptor alpha [K05134]
IL10RB (102954576): interleukin 10 receptor beta [K05135]
IL6 (102968780): interleukin 6 [K05405]
CCL3 (102959181): C-C motif chemokine 3 [K05408]
102959458: C-C motif chemokine 3-like [K05408]
TBK1 (102960158): TANK binding kinase 1 [K05410; EC 2.7.11.10]
IRF3 (102956602): interferon regulatory factor 3 [K05411]
102956750: interferon alpha-2-like [K05414]
IFNB1 (102960421): interferon beta 1 [K05415]
VEGFA (102954556): vascular endothelial growth factor A [K05448]
CX3CL1 (102961134): C-X3-C motif chemokine ligand 1 [K05508]
TAP1 (102969103): transporter 1, ATP binding cassette subfamily B member [K05653; EC 7.4.2.14]
TAP2 (102958303): transporter 2, ATP binding cassette subfamily B member [K05654; EC 7.4.2.14]
SRC (102968822): SRC proto-oncogene, non-receptor tyrosine kinase [K05704; EC 2.7.10.2]
PTK2 (102953254): protein tyrosine kinase 2 [K05725; EC 2.7.10.2]
BCAR1 (102961947): BCAR1, Cas family scaffolding protein [K05726]
PXN (102953161): paxillin [K05760]
PLCB2 (102959485): phospholipase C beta 2 [K05858; EC 3.1.4.11]
PLCB4 (102960646): phospholipase C beta 4 [K05858; EC 3.1.4.11]
PLCB1 (102961121): phospholipase C beta 1 [K05858; EC 3.1.4.11]
PLCB3 (102961437): phospholipase C beta 3 [K05858; EC 3.1.4.11]
CREB1 (102971333): cAMP responsive element binding protein 1 [K05870]
PTK2B (102955963): protein tyrosine kinase 2 beta [K05871; EC 2.7.10.2]
PPP3R1 (102965200): protein phosphatase 3 regulatory subunit B, alpha [K06268]
PPP3R2 (102967427): protein phosphatase 3 regulatory subunit B, beta [K06268]
ITGAV (102972745): integrin subunit alpha V [K06487]
ITGB3 (102963673): integrin subunit beta 3 [K06493]
RB1 (102952365): RB transcriptional corepressor 1 [K06618]
E2F3 (102948948): E2F transcription factor 3 [K06620]
CDKN1A (102964051): cyclin dependent kinase inhibitor 1A [K06625]
MDM2 (102965880): MDM2 proto-oncogene [K06643; EC 2.3.2.27]
102958279: class I histocompatibility antigen, Gogo-B*0101 alpha chain-like [K06751]
102959211: H-2 class I histocompatibility antigen, Q10 alpha chain-like [K06751]
102961195: HLA class I histocompatibility antigen, A-11 alpha chain-like [K06751]
102965588: class I histocompatibility antigen, Gogo-B*0103 alpha chain-like [K06751]
102965871: DLA class I histocompatibility antigen, A9/A9 alpha chain-like [K06751]
102970351: class I histocompatibility antigen, Gogo-B*0101 alpha chain-like [K06751]
102970631: DLA class I histocompatibility antigen, A9/A9 alpha chain-like [K06751]
MTOR (102967196): mechanistic target of rapamycin [K07203; EC 2.7.11.1]
EIF4EBP1 (102961839): eukaryotic translation initiation factor 4E binding protein 1 [K07205]
TSC1 (102953770): tuberous sclerosis 1 [K07206]
TSC2 (102956176): tuberous sclerosis 2 [K07207]
RHEB (102970146): Ras homolog enriched in brain [K07208]
IKBKB (102963734): inhibitor of nuclear factor kappa B kinase subunit beta [K07209; EC 2.7.11.10]
IKBKG (102967956): inhibitor of nuclear factor kappa B kinase subunit gamma [K07210]
ARHGEF12 (102949630): Rho guanine nucleotide exchange factor 12 [K07532]
GNB3 (102953535): G protein subunit beta 3 [K07825]
GNG2 (102962902): G protein subunit gamma 2 [K07826]
KRAS (102957350): KRAS proto-oncogene, GTPase [K07827]
NRAS (102952980): neuroblastoma RAS viral oncogene homolog [K07828]
RAC2 (102961922): ras-related C3 botulinum toxin substrate 2 (rho family, small GTP binding protein Rac2) [K07860]
RAC3 (102955504): ras-related C3 botulinum toxin substrate 3 (rho family, small GTP binding protein Rac3) [K07861]
ADCY1 (102961712): adenylate cyclase 1 [K08041; EC 4.6.1.1]
ADCY2 (102949732): adenylate cyclase 2 [K08042; EC 4.6.1.1]
ADCY3 (102952000): adenylate cyclase 3 [K08043; EC 4.6.1.1]
ADCY4 (102965866): adenylate cyclase 4 [K08044; EC 4.6.1.1]
ADCY5 (102969833): adenylate cyclase 5 [K08045; EC 4.6.1.1]
ADCY6 (102949044): adenylate cyclase 6 [K08046; EC 4.6.1.1]
ADCY7 (102972917): adenylate cyclase 7 [K08047; EC 4.6.1.1]
ADCY8 (102948581): adenylate cyclase 8 [K08048; EC 4.6.1.1]
ADCY9 (102969003): adenylate cyclase 9 [K08049; EC 4.6.1.1]
B2M (102951857): beta-2-microglobulin [K08055]
PDIA3 (102966352): protein disulfide isomerase family A member 3 [K08056; EC 5.3.4.1]
CALR (102964419): calreticulin [K08057]
TAPBP (102949355): TAP binding protein [K08058]
102952864: cytochrome c-like [K08738]
102960081: cytochrome c [K08738]
102966744: cytochrome c 2-like [K08738]
CREB5 (102972337): cAMP responsive element binding protein 5 [K09047]
CREB3L2 (102949496): cAMP responsive element binding protein 3 like 2 [K09048]
CREB3L1 (102949885): cAMP responsive element binding protein 3 like 1 [K09048]
CREB3 (102950730): cAMP responsive element binding protein 3 [K09048]
CREB3L4 (102954009): cAMP responsive element binding protein 3 like 4 [K09048]
CREB3L3 (102956516): cAMP responsive element binding protein 3 like 3 [K09048]
ATF6B (102965640): activating transcription factor 6 beta [K09049]
E2F2 (102952251): E2F transcription factor 2 [K09389]
TRAF5 (102972430): TNF receptor associated factor 5 [K09849]
IL8 (102953024): interleukin-8 [K10030]
102953898: interleukin-8-like [K10030]
CXCL12 (102962805): C-X-C motif chemokine ligand 12 [K10031]
JAK1 (102960189): Janus kinase 1 [K11217; EC 2.7.10.2]
PTGS2 (102948685): prostaglandin-endoperoxide synthase 2 [K11987; EC 1.14.99.1]
ARHGEF1 (102956204): Rho guanine nucleotide exchange factor 1 [K12330]
ARHGEF11 (102962367): Rho guanine nucleotide exchange factor 11 [K12331]
CCL5 (102960781): C-C motif chemokine ligand 5 [K12499]
TMEM173 (102949177): transmembrane protein 173 [K12654]
CCL4 (102958892): C-C motif chemokine 4 [K12964]
BAK1 (102970767): BCL2 antagonist/killer 1 [K14021]
CCL2 (102967278): C-C motif chemokine 2 [K14624]
AKAP13 (102969924): A-kinase anchoring protein 13 [K16529]
NFATC2 (102969678): nuclear factor of activated T-cells 2 [K17332]
NFATC3 (102972106): nuclear factor of activated T-cells 3 [K17333]
NFATC4 (102956831): nuclear factor of activated T-cells 4 [K17334]
ROCK2 (102949986): Rho associated coiled-coil containing protein kinase 2 [K17388; EC 2.7.11.39]
E2F1 (102963506): E2F transcription factor 1 [K17454]
MB21D1 (102952381): Mab-21 domain containing 1 [K17834; EC 2.7.7.86]
PRKCB (102952814): protein kinase C beta [K19662; EC 2.7.11.13]
PRKCG (102956490): protein kinase C gamma [K19663; EC 2.7.11.13]
TAPBPL (102962750): tapasin-related protein [K28445]
